# DNA damage response > mismatch repair (MMR) > MLH1-PMS1 heterodimer

Organism: Lonicera japonica
Source: MapMan bin assignment (PLAZA 5.0)

DNA damage response > mismatch repair (MMR) > MLH1-PMS1 heterodimer > component MLH1 (1):
Lj7A285T59

DNA damage response > mismatch repair (MMR) > MLH1-PMS1 heterodimer > component PMS1 (1):
Lj2C1191T9

Identifier: 14.7.2
Parent bin: DNA damage response > mismatch repair (MMR)
Child terms with annotated genes: DNA damage response > mismatch repair (MMR) > MLH1-PMS1 heterodimer > component MLH1 (1); DNA damage response > mismatch repair (MMR) > MLH1-PMS1 heterodimer > component PMS1 (1)
